V-Type ATP synthase (vacuolar) in Eucalyptus grandis

Organism: Eucalyptus grandis. PlantSEED functional roles with their genes and reactions; genes were assigned by protein similarity to curated Arabidopsis enzymes.

V-type ATP synthase subunit A (EC 3.6.3.14)
  genes: Eucgr.F04030.1, Eucgr.J03179.1
  ADP [inside] + Phosphate [inside] + 4 H+ [outside] <=> H2O [inside] + ATP [inside] + 3 H+ [inside]
V-type ATP synthase subunit B (EC 3.6.3.14)
  genes: Eucgr.G01788.1, Eucgr.F03718.1
  ADP [inside] + Phosphate [inside] + 4 H+ [outside] <=> H2O [inside] + ATP [inside] + 3 H+ [inside]
V-type ATP synthase subunit C (EC 3.6.3.14)
  genes: Eucgr.G01943.1, Eucgr.G01949.1
  ADP [inside] + Phosphate [inside] + 4 H+ [outside] <=> H2O [inside] + ATP [inside] + 3 H+ [inside]
V-type ATP synthase subunit D (EC 3.6.3.14)
  genes: Eucgr.K01191.1, Eucgr.A01954.1
  ADP [inside] + Phosphate [inside] + 4 H+ [outside] <=> H2O [inside] + ATP [inside] + 3 H+ [inside]
V-type ATP synthase subunit E (EC 3.6.3.14)
  genes: Eucgr.E00828.1, Eucgr.A00792.1
  ADP [inside] + Phosphate [inside] + 4 H+ [outside] <=> H2O [inside] + ATP [inside] + 3 H+ [inside]
V-type ATP synthase subunit F (EC 3.6.3.14)
  genes: Eucgr.B02621.1, Eucgr.C04384.1
  ADP [inside] + Phosphate [inside] + 4 H+ [outside] <=> H2O [inside] + ATP [inside] + 3 H+ [inside]
V-type ATP synthase subunit G (EC 3.6.3.14)
  genes: Eucgr.J01274.1, Eucgr.J01088.1, Eucgr.K03243.1, Eucgr.F04118.1
  ADP [inside] + Phosphate [inside] + 4 H+ [outside] <=> H2O [inside] + ATP [inside] + 3 H+ [inside]
V-type ATP synthase subunit H (EC 3.6.3.14)
  genes: Eucgr.H02340.1
  ADP [inside] + Phosphate [inside] + 4 H+ [outside] <=> H2O [inside] + ATP [inside] + 3 H+ [inside]

Class: Energy; Nucleic acids